Organism: Hallella mizrahii. Proteins placed by automatic annotation (unreviewed entries).

Sub-pathway: AMP from ADP
Step 1 of 1: adenylate kinase (EC 2.7.4.3). Genes: adk (FYJ73_00680, A0A7K0KBC1)
  AMP + ATP = 2 ADP [RHEA:12973]

Sub-pathway: AMP from adenine
Step 1 of 1: adenine phosphoribosyltransferase (EC 2.4.2.7). Genes: apt (FYJ73_06370, A0A7K0KEM3)
  AMP + diphosphate = 5-phospho-alpha-D-ribose 1-diphosphate + adenine [RHEA:16609]

Pathway: AMP biosynthesis via salvage pathway (purine metabolism) in Hallella mizrahii.
